Clusters of the STRING functional association network
Organism: Oryza sativa Japonica Group

Mixed, incl. Lignin degradation, and Ferroportin-1: A0A0N7KSB1, A0A0P0VNG3, A0A0P0WPC3, A0A0P0XPW4, A0A0P0XW31, OsJ_17006, LAC12, LAC13, LAC25, LAC22, Q0JB65_ORYSJ, LAC8, Q0JJC6_ORYSJ, HO2, LAC10, S40A2_ORYSJ, Q2QZJ9_ORYSJ, LAC20, Q5JKX8_ORYSJ, P0528E12.13, LAC1, LPR3, Q654D6_ORYSJ, LAC14, HO1, Q7XPS9_ORYSJ, Q84ZL7_ORYSJ, Fer2, LAC2
Mixed, incl. Multicopper oxidase, second cupredoxin domain, and Ferroportin-1: A0A0N7KSB1, A0A0P0WPC3, A0A0P0XW31, OsJ_17006, LAC12, LAC25, LAC22, LAC8, Q0JJC6_ORYSJ, HO2, LAC10, S40A2_ORYSJ, LAC20, Q5JKX8_ORYSJ, P0528E12.13, LPR3, Q654D6_ORYSJ, LAC14, HO1, Q7XPS9_ORYSJ, Q84ZL7_ORYSJ, Fer2
Mixed, incl. Ferroportin-1, and Heme oxidation: A0A0N7KSB1, A0A0P0WPC3, A0A0P0XW31, OsJ_17006, LAC25, LAC22, LAC8, HO2, S40A2_ORYSJ, LAC20, Q5JKX8_ORYSJ, P0528E12.13, LPR3, HO1, Q84ZL7_ORYSJ, Fer2
Mixed, incl. Ferroportin-1, and Ascorbate oxidase homologue, first cupredoxin domain: A0A0P0XW31, LAC25, LAC22, S40A2_ORYSJ, P0528E12.13, Q84ZL7_ORYSJ
Heme oxidation, and Ferritin: A0A0N7KSB1, A0A0P0WPC3, HO2, Q5JKX8_ORYSJ, HO1, Fer2
Pectinesterase, Tyr active site, and Laccase, third cupredoxin domain: A0A0P0XPW4, LAC13, Q0JB65_ORYSJ, Q2QZJ9_ORYSJ, LAC1
Ascorbate and aldarate metabolism: A0A0P0VE34, A0A0P0VE50, A0A0P0W932, A0A0P0W9H9, A0A0P0WNX3, A0A0P0XHX9, A0A0P0XMD7, B9EV18_ORYSJ, C7J6X6_ORYSJ, APX5, APX6, Q0E4D6_ORYSJ, Q0J0J1_ORYSJ, Q0JAF4_ORYSJ, APX3, Q10I64_ORYSJ, APX1, GLDH2, GLDH1, Q5Z5T3_ORYSJ, Q5Z645_ORYSJ, MDAR3, DHAR1, DHAR2, APX8, Q6YXT5_ORYSJ, MDAR4, APX4, Q7EZA7_ORYSJ, APX7, MDAR5, MDAR1, Q8S9W7_ORYSJ, LAC3, Q942J6_ORYSJ, APX2
Class I peroxidase, and L-ascorbic acid metabolic process: A0A0P0VE34, A0A0P0W9H9, A0A0P0WNX3, A0A0P0XHX9, A0A0P0XMD7, C7J6X6_ORYSJ, APX5, APX6, Q0E4D6_ORYSJ, Q0J0J1_ORYSJ, Q0JAF4_ORYSJ, APX3, Q10I64_ORYSJ, APX1, GLDH2, GLDH1, Q5Z5T3_ORYSJ, Q5Z645_ORYSJ, MDAR3, DHAR1, DHAR2, APX8, Q6YXT5_ORYSJ, MDAR4, APX4, APX7, MDAR5, MDAR1, Q8S9W7_ORYSJ, Q942J6_ORYSJ, APX2
Class I peroxidase, and L-ascorbic acid metabolic process: A0A0P0VE34, A0A0P0WNX3, A0A0P0XHX9, C7J6X6_ORYSJ, APX5, APX6, Q0JAF4_ORYSJ, APX3, Q10I64_ORYSJ, APX1, GLDH2, GLDH1, Q5Z5T3_ORYSJ, Q5Z645_ORYSJ, MDAR3, DHAR1, DHAR2, APX8, MDAR4, APX4, APX7, MDAR5, MDAR1, Q8S9W7_ORYSJ, Q942J6_ORYSJ, APX2
Mixed, incl. Monodehydroascorbate reductase (NADH) activity, and L-ascorbate peroxidase activity: A0A0P0WNX3, APX1, GLDH2, GLDH1, Q5Z5T3_ORYSJ, Q5Z645_ORYSJ, MDAR3, DHAR1, MDAR4, APX4, APX7, MDAR5, MDAR1, Q8S9W7_ORYSJ, Q942J6_ORYSJ, APX2
Monodehydroascorbate reductase (NADH) activity, and Ascorbate oxidase, third cupredoxin domain: APX1, Q5Z5T3_ORYSJ, Q5Z645_ORYSJ, MDAR3, DHAR1, MDAR4, MDAR5, MDAR1, Q8S9W7_ORYSJ, Q942J6_ORYSJ
Ascorbate oxidase, third cupredoxin domain, and Monodehydroascorbate reductase (NADH) activity: Q5Z5T3_ORYSJ, Q5Z645_ORYSJ, MDAR3, Q8S9W7_ORYSJ, Q942J6_ORYSJ
Class I peroxidase: A0A0P0XHX9, C7J6X6_ORYSJ, Q0JAF4_ORYSJ, DHAR2, APX8
Mixed, incl. Early nodulin-like protein domain, and IQ domain-containing protein IQM: LAC24, Q338D7_ORYSJ, LAC15, Q53ML7_ORYSJ, Q5VMU1_ORYSJ, CML14, Q94LP4_ORYSJ
Mixed, incl. Ammonium transporter, and Nitrate transporter: A0A0N7KD56, NRT2.4, NRT2.1, NRT2.2, PETE, AMT4-1, Q10PF8_ORYSJ, Q2QLL1_ORYSJ, Q2RBN4_ORYSJ, Q336T8_ORYSJ, Q53JI5_ORYSJ, LPR2, GLB, Q6AVV6_ORYSJ, AMT1-2, AMT1-3, NAR2.1, LAC16, AMT1-1, AMT3-1, AMT2-1, AMT3-2, AMT2-3, OsPTR1, NRT2.3
Ammonium transporter, and Nitrogen fixation: AMT4-1, Q10PF8_ORYSJ, Q2QLL1_ORYSJ, Q2RBN4_ORYSJ, Q336T8_ORYSJ, Q53JI5_ORYSJ, GLB, Q6AVV6_ORYSJ, AMT1-2, AMT1-3, AMT1-1, AMT3-1, AMT2-1, AMT3-2, AMT2-3
Mixed, incl. Ammonium homeostasis, and Phloem loading: Q10PF8_ORYSJ, Q336T8_ORYSJ, Q53JI5_ORYSJ, Q6AVV6_ORYSJ, AMT1-2, AMT1-3, AMT2-1
Ammonium Transporter Family: AMT4-1, GLB, AMT1-1, AMT3-1, AMT3-2
Nitrate transporter, and High-affinity nitrate transporter: NRT2.4, NRT2.1, NRT2.2, PETE, NAR2.1, NRT2.3
Two-component regulatory system, and TMEM222/RTE1: A0A0N7KEV4, A0A0P0VJX9, A0A0P0VM04, A0A0P0WH32, A0A0P0WJV6, A0A0P0WTD6, A0A0P0WYC8, A0A0P0WYG6, A0A0P0XQM6, A0A0P0XV74, A0A0P0XVN3, A0A0P0XVP7, A0A0P0Y869, HK3, HK5, HK4, HK6, HK1, B9G041_ORYSJ, PHP2, ERS2, Q0DL71_ORYSJ, ETR3, PHP1, RR7, Q10RJ4_ORYSJ, RR13, RR12, RR1, RR5, CHARK, Q2QT07_ORYSJ, RR10, ERS1, Q53WK3_ORYSJ, RR26, HK2, RR22, RR25, PHP5, RR24, RR23, RR3, AHP1, AHP2, Q6YZK6_ORYSJ, Q6ZLA1_ORYSJ, RR27, RR41, Q7EY81_ORYSJ, ETR4, RR42, ETR2, Q851Q4_ORYSJ, RR21, RR4, Q9ASD3_ORYSJ
Cytokinin signaling pathway: A0A0N7KEV4, A0A0P0XV74, A0A0P0XVP7, A0A0P0Y869, HK3, HK5, HK4, HK6, HK1, PHP2, PHP1, RR7, RR13, RR12, RR1, RR5, CHARK, RR10, RR26, HK2, RR22, RR25, PHP5, RR24, RR23, RR3, AHP1, AHP2, Q6ZLA1_ORYSJ, RR27, RR41, RR21, RR4
Cytokinin signaling pathway: HK3, HK5, HK4, HK6, HK1, PHP2, PHP1, RR7, RR13, RR12, RR1, CHARK, RR10, RR26, HK2, RR22, RR25, PHP5, RR24, RR23, AHP1, AHP2, Q6ZLA1_ORYSJ, RR27, RR21, RR4
Cytokinin signaling pathway: HK3, HK5, HK4, HK6, PHP2, PHP1, RR13, RR12, CHARK, RR26, HK2, RR22, RR25, PHP5, RR24, RR23, AHP1, AHP2, Q6ZLA1_ORYSJ, RR27, RR21
CHASE domain, and HPT domain superfamily: HK3, HK5, HK4, HK6, PHP2, PHP1, CHARK, RR26, RR22, PHP5, RR24, AHP1, AHP2, Q6ZLA1_ORYSJ, RR21
CHASE domain, and HPT domain superfamily: HK3, HK5, HK4, HK6, PHP2, CHARK, PHP5, AHP1, AHP2, Q6ZLA1_ORYSJ
CHASE domain, and HPT domain superfamily: HK5, CHARK, PHP5, AHP1, Q6ZLA1_ORYSJ
NAF domain, and PPM-type phosphatase, divalent cation binding: A0A0P0W2R0, B9FPY7_ORYSJ, Q0JI62_ORYSJ, OJ1065_E04.2-1, CIPK7
Mixed, incl. Protein histidine kinase activity, and TMEM222/RTE1: A0A0P0VJX9, A0A0P0VM04, A0A0P0WH32, A0A0P0WJV6, A0A0P0WTD6, A0A0P0WYC8, A0A0P0WYG6, A0A0P0XQM6, A0A0P0XVN3, B9G041_ORYSJ, ERS2, Q0DL71_ORYSJ, ETR3, Q10RJ4_ORYSJ, Q2QT07_ORYSJ, ERS1, Q53WK3_ORYSJ, Q6YZK6_ORYSJ, Q7EY81_ORYSJ, ETR4, RR42, ETR2, Q851Q4_ORYSJ, Q9ASD3_ORYSJ
Mixed, incl. GAF domain, and TMEM222/RTE1: A0A0P0VJX9, A0A0P0WH32, A0A0P0WJV6, A0A0P0WYC8, A0A0P0WYG6, A0A0P0XQM6, ERS2, ETR3, ERS1, Q53WK3_ORYSJ, Q7EY81_ORYSJ, ETR4, RR42, ETR2, Q851Q4_ORYSJ, Q9ASD3_ORYSJ
Alkene binding, and TMEM222/RTE1: A0A0P0VJX9, A0A0P0WJV6, A0A0P0WYC8, ERS2, ETR3, ERS1, Q53WK3_ORYSJ, ETR4, ETR2, Q851Q4_ORYSJ, Q9ASD3_ORYSJ
TMEM222/RTE1, and Alkene binding: ERS2, Q53WK3_ORYSJ, ETR2, Q851Q4_ORYSJ, Q9ASD3_ORYSJ
GAF domain, and Regulation of stem cell division: A0A0P0VJX9, A0A0P0WJV6, ETR3, ERS1, ETR4
Long-chain-alcohol oxidase activity, and ABC transporters in lipid homeostasis: A0A0P0WTD6, A0A0P0XVN3, B9G041_ORYSJ, Q0DL71_ORYSJ, Q10RJ4_ORYSJ, Q2QT07_ORYSJ
Circadian rhythm - plant, and Gibberellin signaling pathway: A0A0N7KD07, A0A0N7KU73, A0A0P0V473, A0A0P0VBB1, A0A0P0WAS3, A0A0P0XZB5, A0A0P0YBW5, A0A0P0YC64, A0A0P0YCQ4, B7F9I5_ORYSJ, C7J9P9_ORYSJ, PRR37, Q0IM00_ORYSJ, Q0IPN1_ORYSJ, Q0J7W9_ORYSJ, PIL15, PIL13, PHYC, PHYA, PHYB, PRR73, Q2QMN2_ORYSJ, ADO3_ORYSJ, Q5JM56_ORYSJ, OsJ_22473, ELF3-2, Q658D0_ORYSJ, Q65XL7_ORYSJ, ADO2_ORYSJ, PRR95, PRR1, APG, Q6F368_ORYSJ, GID1, Q6YXC2_ORYSJ, PPS, Q7FA23_ORYSJ, SLR1, GID2, DDB2, Q84UN8_ORYSJ, OsCRY2, PCL1, GI, HD3B
Biological rhythms, and Detection of light stimulus: A0A0N7KD07, A0A0N7KU73, A0A0P0V473, A0A0P0WAS3, A0A0P0XZB5, PRR37, Q0IPN1_ORYSJ, Q0J7W9_ORYSJ, PHYB, PRR73, ADO3_ORYSJ, Q5JM56_ORYSJ, OsJ_22473, ELF3-2, Q658D0_ORYSJ, Q65XL7_ORYSJ, ADO2_ORYSJ, PRR95, PRR1, Q6YXC2_ORYSJ, PPS, DDB2, OsCRY2, PCL1, GI, HD3B
Mixed, incl. Biological rhythms, and Protein EARLY FLOWERING 3-like: A0A0P0V473, A0A0P0WAS3, A0A0P0XZB5, PRR37, Q0J7W9_ORYSJ, PHYB, PRR73, ADO3_ORYSJ, OsJ_22473, ELF3-2, Q65XL7_ORYSJ, ADO2_ORYSJ, PRR95, PRR1, Q6YXC2_ORYSJ, PPS, OsCRY2, GI, HD3B
Mixed, incl. Protein EARLY FLOWERING 3-like, and Regulation of cytosolic calcium ion concentration: A0A0P0V473, A0A0P0WAS3, Q0J7W9_ORYSJ, PHYB, ADO3_ORYSJ, ELF3-2, Q65XL7_ORYSJ, Q6YXC2_ORYSJ, PPS, OsCRY2, GI, HD3B
Regulation of cytosolic calcium ion concentration, and Phototransduction: A0A0P0WAS3, Q65XL7_ORYSJ, Q6YXC2_ORYSJ, PPS, OsCRY2
Biological rhythms: A0A0P0XZB5, PRR37, PRR73, OsJ_22473, ADO2_ORYSJ, PRR95, PRR1
Mixed, incl. Integral component of endosome membrane, and Protein phosphatase 2C: A0A0N7KS54, A0A0P0WI02, A0A0P0WSB4, A0A0P0X4J1, A0A0P0XH84, Q0DC23_ORYSJ
